Organism: Mus musculus (translated from human by orthology)
Evidence: text mining, prediction, high-throughput screens or automatic expansion of pathway diagrams; not curated as such by hand

Text-mined or predicted regulation:
Transcription factors without a cited paper, each regulates transcription of [this gene product]: Ctcf, Hnf4a, Tfap2c [ENCODE-distal, PAZAR, DoRothEA confidence D]; E2f4, Egr1, Stat1 [PAZAR, DoRothEA confidence D]; Ep300, Hnf4g, Rad21 [ENCODE-distal]

Target: Serhl
Identifier: Q9EPB5
Protein name: Serine hydrolase-like protein